A KEGG organism pathway
Organism: Perognathus longimembris pacificus (Pacific pocket mouse) (Eukaryotes > Animals > Mammals > Rodents)
Derived from the reference map by orthology, which does not show that the pathway is active here.

## Reaction sequence 1
1) Lactosylceramide => Lc3Cer. UDP-N-acetyl-D-glucosamine + Lactosylceramide <=> UDP + Lc3Cer (R05971, EC 2.4.1.206). Catalysed by beta-1,3-N-acetylglucosaminyltransferase 5: B3gnt5 (125351931).
2) Lc3Cer => Lc4Cer. UDP-D-galactose + Lc3Cer <=> UDP + Lc4Cer (R06006, EC 2.4.1.86). Catalysed by beta-1,3-galactosyltransferase 5: B3galt5 (125351696); beta-1,3-galactosyltransferase 1: B3galt1 (125349991); beta-1,3-galactosyltransferase 2: B3galt2 (125359636).

## Further reactions
* Lc3Cer => Paragloboside. UDP-D-galactose + Lc3Cer <=> UDP + Paragloboside (R05977, EC 2.4.1.275, 2.4.1.-). Catalysed by beta-1,4-galactosyltransferase 1: B4galt1 (125363275); beta-1,4-galactosyltransferase 2: B4galt2 (125355047); beta-1,4-galactosyltransferase 3: B4galt3 (125359331); beta-1,4-galactosyltransferase 4: B4galt4 (125351722).
* Lc4Cer => 3'-isoLM1. CMP-N-acetylneuraminate + Lc4Cer <=> CMP + 3'-isoLM1 (R06153, EC 2.4.3.6). Catalysed by N-acetyllactosaminide alpha-2,3-sialyltransferase (sialyltransferase 6): St3gal3 (125355041); beta-galactoside alpha-2,3-sialyltransferase (sialyltransferase 4C): St3gal4 (125349493).
* Lc4Cer => IV2Fuc-Lc4Cer. GDP-L-fucose + Lc4Cer <=> GDP + IV2Fuc-Lc4Cer (R06156, EC 2.4.1.69). Catalysed by galactoside 2-L-fucosyltransferase 1/2: Fut1 (125338861), 125368096.
* IV2Fuc-Lc4Cer => Type IA glycolipid. UDP-N-acetyl-D-galactosamine + IV2Fuc-Lc4Cer <=> UDP + Type IA glycolipid (R06167, EC 2.4.1.40). Catalysed by histo-blood group ABO system transferase: Abo (125350807), 125353251.
* IV2Fuc-Lc4Cer => Type IB glycolipid. UDP-D-galactose + IV2Fuc-Lc4Cer <=> UDP + Type IB glycolipid (R06168, EC 2.4.1.37). Catalysed by histo-blood group ABO system transferase: Abo, 125353251.
* Lc4Cer => (Gal)3 (Glc)1 (GlcNAc)1 (Cer)1. UDP-D-galactose + Lc4Cer <=> UDP + G00038 (R06169, EC 2.4.1.87). Catalysed by N-acetyllactosaminide 3-alpha-galactosyltransferase: Ggta1 (125347986).
* (Gal)3 (Glc)1 (GlcNAc)1 (Cer)1 => Type IB glycolipid. GDP-L-fucose + G00038 <=> GDP + Type IB glycolipid (R06170, EC 2.4.1.69). Catalysed by galactoside 2-L-fucosyltransferase 1/2: Fut1, 125368096.
* Paragloboside => nLc5Cer. UDP-N-acetyl-D-glucosamine + Paragloboside <=> UDP + nLc5Cer (R05975, EC 2.4.1.149). Catalysed by N-acetyllactosaminide beta-1,3-N-acetylglucosaminyltransferase: B3gnt2 (125356402); beta-1,3-N-acetylglucosaminyltransferase 3: B3gnt3 (125347715).
* nLc5Cer => nLc6Cer. UDP-D-galactose + nLc5Cer <=> UDP + nLc6Cer (R06033, EC 2.4.1.-). Catalysed by beta-1,4-galactosyltransferase 1: B4galt1; beta-1,4-galactosyltransferase 3: B4galt3; beta-1,4-galactosyltransferase 4: B4galt4.
* nLc6Cer => nLc7Cer. UDP-N-acetyl-D-glucosamine + nLc6Cer <=> UDP + nLc7Cer (R05974, EC 2.4.1.149). Catalysed by N-acetyllactosaminide beta-1,3-N-acetylglucosaminyltransferase: B3gnt2; beta-1,3-N-acetylglucosaminyltransferase 3: B3gnt3.
* nLc6Cer => VI2Fuc-nLc6. GDP-L-fucose + nLc6Cer <=> GDP + VI2Fuc-nLc6 (R06035, EC 2.4.1.69). Catalysed by galactoside 2-L-fucosyltransferase 1/2: Fut1, 125368096.
* VI2Fuc-nLc6 => (Gal)3 (Glc)1 (GlcNAc)2 (LFuc)2 (Cer)1. GDP-L-fucose + VI2Fuc-nLc6 <=> GDP + G00081 (R06076, EC 2.4.1.152). Catalysed by 4-galactosyl-N-acetylglucosaminide 3-alpha-L-fucosyltransferase: Fut9 (125357122); galactoside alpha-1,3-fucosyltransferase 4: Fut4 (125349711).
* (Gal)3 (Glc)1 (GlcNAc)2 (LFuc)2 (Cer)1 => Trifucosyl Lewis y. GDP-L-fucose + G00081 <=> GDP + Trifucosyl Lewis y (R06227, EC 2.4.1.152, 2.4.1.-). Catalysed by 4-galactosyl-N-acetylglucosaminide 3-alpha-L-fucosyltransferase: Fut9; galactoside alpha-1,3-fucosyltransferase 4: Fut4.
* VI2Fuc-nLc6 => (Gal)4 (Glc)1 (GlcNAc)2 (LFuc)1 (Cer)1. UDP-D-galactose + VI2Fuc-nLc6 <=> UDP + G00083 (R06190, EC 2.4.1.37). Catalysed by histo-blood group ABO system transferase: Abo, 125353251.
* VI2Fuc-nLc6 => (Gal)3 (GalNAc)1 (Glc)1 (GlcNAc)2 (LFuc)1 (Cer)1. UDP-N-acetyl-D-galactosamine + VI2Fuc-nLc6 <=> UDP + G00072 (R06193, EC 2.4.1.40). Catalysed by histo-blood group ABO system transferase: Abo, 125353251.
* nLc6Cer => VI3NeuAc-nLc6Cer. CMP-N-acetylneuraminate + nLc6Cer <=> CMP + VI3NeuAc-nLc6Cer (R06037, EC 2.4.3.6). Catalysed by N-acetyllactosaminide alpha-2,3-sialyltransferase (sialyltransferase 10): St3gal6 (125351614), 125355038.
* nLc6Cer => V3Fuc-nLc6Cer. GDP-L-fucose + nLc6Cer <=> GDP + V3Fuc-nLc6Cer (R06038, EC 2.4.1.152, 2.4.1.-). Catalysed by 4-galactosyl-N-acetylglucosaminide 3-alpha-L-fucosyltransferase: Fut9; galactoside alpha-1,3-fucosyltransferase 4: Fut4.
* V3Fuc-nLc6Cer => V3Fuc,III3Fuc-nLc6Cer. GDP-L-fucose + V3Fuc-nLc6Cer <=> GDP + V3Fuc,III3Fuc-nLc6Cer (R06221, EC 2.4.1.152, 2.4.1.-). Catalysed by 4-galactosyl-N-acetylglucosaminide 3-alpha-L-fucosyltransferase: Fut9; galactoside alpha-1,3-fucosyltransferase 4: Fut4.
* nLc6Cer => (Gal)3 (Glc)1 (GlcNAc)3 (Cer)1. UDP-N-acetyl-D-glucosamine + nLc6Cer <=> UDP + G00077 (R06189, EC 2.4.1.150). Catalysed by N-acetyllactosaminide beta-1,6-N-acetylglucosaminyltransferase: Gcnt2 (125353036).
* nLc6Cer => III3Fuc-nLc6Cer. GDP-L-fucose + nLc6Cer <=> GDP + III3Fuc-nLc6Cer (R06230, EC 2.4.1.152, 2.4.1.-). Catalysed by 4-galactosyl-N-acetylglucosaminide 3-alpha-L-fucosyltransferase: Fut9; galactoside alpha-1,3-fucosyltransferase 4: Fut4.
* Paragloboside => IV3Gala-nLc4-Cer. UDP-D-galactose + Paragloboside <=> UDP + IV3Gala-nLc4-Cer (R05978, EC 2.4.1.87). Catalysed by N-acetyllactosaminide 3-alpha-galactosyltransferase: Ggta1.
* IV3Gala-nLc4-Cer => Type II B antigen. GDP-L-fucose + IV3Gala-nLc4-Cer <=> GDP + Type II B antigen (R06027, EC 2.4.1.-). Catalysed by galactoside 2-L-fucosyltransferase 1/2: Fut1, 125368096.
* Paragloboside => IV2Fuc-nLc4Cer. GDP-L-fucose + Paragloboside <=> GDP + IV2Fuc-nLc4Cer (R06024, EC 2.4.1.69). Catalysed by galactoside 2-L-fucosyltransferase 1/2: Fut1, 125368096.
* IV2Fuc-nLc4Cer => Type II B antigen. UDP-D-galactose + IV2Fuc-nLc4Cer <=> UDP + Type II B antigen (R06029, EC 2.4.1.37). Catalysed by histo-blood group ABO system transferase: Abo, 125353251.
* IV2Fuc-nLc4Cer => III3,IV2Fuc-nLc4Cer. GDP-L-fucose + IV2Fuc-nLc4Cer <=> GDP + III3,IV2Fuc-nLc4Cer (R06095, EC 2.4.1.152, 2.4.1.-). Catalysed by 4-galactosyl-N-acetylglucosaminide 3-alpha-L-fucosyltransferase: Fut9; galactoside alpha-1,3-fucosyltransferase 4: Fut4.
* IV2Fuc-nLc4Cer => Type II A antigen. UDP-N-acetyl-D-galactosamine + IV2Fuc-nLc4Cer <=> UDP + Type II A antigen (R06187, EC 2.4.1.40). Catalysed by histo-blood group ABO system transferase: Abo, 125353251.
* Paragloboside => III3Fuc-nLc4Cer. GDP-L-fucose + Paragloboside <=> GDP + III3Fuc-nLc4Cer (R06025, EC 2.4.1.152, 2.4.1.-). Catalysed by 4-galactosyl-N-acetylglucosaminide 3-alpha-L-fucosyltransferase: Fut9; galactoside alpha-1,3-fucosyltransferase 4: Fut4.
* Paragloboside => Sialyl-3-paragloboside. CMP-N-acetylneuraminate + Paragloboside <=> CMP + Sialyl-3-paragloboside (R06026, EC 2.4.3.6). Catalysed by N-acetyllactosaminide alpha-2,3-sialyltransferase (sialyltransferase 10): St3gal6, 125355038.
* Sialyl-3-paragloboside => 3',8'-LD1. CMP-N-acetylneuraminate + Sialyl-3-paragloboside <=> CMP + 3',8'-LD1 (R06032, EC 2.4.3.8). Catalysed by alpha-N-acetylneuraminate alpha-2,8-sialyltransferase (sialyltransferase 8A): St8sia1 (125342728).
* Sialyl-3-paragloboside => IV3NeuAc,III3Fuc-nLc4Cer. GDP-L-fucose + Sialyl-3-paragloboside <=> GDP + IV3NeuAc,III3Fuc-nLc4Cer (R06075, EC 2.4.1.-). Catalysed by galactoside alpha-1,3-fucosyltransferase 4: Fut4; galactoside alpha-1,3-fucosyltransferase 7: Fut7 (125353446).
* Sialyl-3-paragloboside => IV4GalNAcb-SPG ganglioside. Sialyl-3-paragloboside + UDP-N-acetyl-D-galactosamine <=> IV4GalNAcb-SPG ganglioside + UDP (R13169, EC 2.4.1.165). Catalysed by beta-1,4-N-acetylgalactosaminyltransferase 2: B4galnt2 (125366013).
* Paragloboside => IV4Gala-nLc4-Cer. UDP-D-galactose + Paragloboside <=> UDP + IV4Gala-nLc4-Cer (R11375, EC 2.4.1.228). Catalysed by lactosylceramide 4-alpha-galactosyltransferase: A4galt (125353649).
* Paragloboside => PX2. UDP-N-acetyl-D-galactosamine + Paragloboside <=> UDP + PX2 (R11378, EC 2.4.1.79). Catalysed by galactosylgalactosylglucosylceramide beta-D-acetylgalactosaminyltransferase: B3galnt1 (125352009).
* Gal-TypeIIA glycolipid => Type IIIH glycolipid. GDP-L-fucose + Gal-TypeIIA glycolipid <=> GDP + Type IIIH glycolipid (R06031, EC 2.4.1.69). Catalysed by galactoside 2-L-fucosyltransferase 1/2: Fut1, 125368096.
* Type IIIH glycolipid => Type IIIA glycolipid. UDP-N-acetyl-D-galactosamine + Type IIIH glycolipid <=> UDP + Type IIIA glycolipid (R06197, EC 2.4.1.40). Catalysed by histo-blood group ABO system transferase: Abo, 125353251.
* nLc8Cer => (Gal)4 (Glc)1 (GlcNAc)3 (LFuc)1 (Cer)1. GDP-L-fucose + nLc8Cer <=> GDP + G00084 (R06039, EC 2.4.1.152, 2.4.1.-). Catalysed by 4-galactosyl-N-acetylglucosaminide 3-alpha-L-fucosyltransferase: Fut9; galactoside alpha-1,3-fucosyltransferase 4: Fut4.
* (Gal)4 (Glc)1 (GlcNAc)3 (LFuc)1 (Cer)1 => (Gal)4 (Glc)1 (GlcNAc)3 (LFuc)2 (Cer)1. GDP-L-fucose + G00084 <=> GDP + G00085 (R06222, EC 2.4.1.152, 2.4.1.-). Catalysed by 4-galactosyl-N-acetylglucosaminide 3-alpha-L-fucosyltransferase: Fut9; galactoside alpha-1,3-fucosyltransferase 4: Fut4.
* (Gal)4 (Glc)1 (GlcNAc)3 (LFuc)2 (Cer)1 => (Gal)4 (Glc)1 (GlcNAc)3 (LFuc)3 (Cer)1. GDP-L-fucose + G00085 <=> GDP + G00086 (R06224, EC 2.4.1.152, 2.4.1.-). Catalysed by 4-galactosyl-N-acetylglucosaminide 3-alpha-L-fucosyltransferase: Fut9; galactoside alpha-1,3-fucosyltransferase 4: Fut4.
* (Gal)4 (GalNAc)1 (Glc)1 (GlcNAc)2 (LFuc)1 (Cer)1 => (Gal)4 (GalNAc)1 (Glc)1 (GlcNAc)2 (LFuc)2 (Cer)1. GDP-L-fucose + G00073 <=> GDP + G00074 (R06041, EC 2.4.1.69). Catalysed by galactoside 2-L-fucosyltransferase 1/2: Fut1, 125368096.
* (Gal)4 (GalNAc)1 (Glc)1 (GlcNAc)2 (LFuc)2 (Cer)1 => Type IIIAb. UDP-N-acetyl-D-galactosamine + G00074 <=> UDP + Type IIIAb (R06191, EC 2.4.1.40). Catalysed by histo-blood group ABO system transferase: Abo, 125353251.
* GDP-L-fucose + iso-nLc8Cer <=> GDP + Monofucosyllactoisooctaosylceramide (R06085, EC 2.4.1.69). Catalysed by galactoside 2-L-fucosyltransferase 1/2: Fut1, 125368096.
* GDP-L-fucose + Monofucosyllactoisooctaosylceramide <=> GDP + G00079 (R06086, EC 2.4.1.69). Catalysed by galactoside 2-L-fucosyltransferase 1/2: Fut1, 125368096.
* GDP-L-fucose + iso-nLc8Cer <=> GDP + Monofucosyllactoisooctaosylceramide (R06089, EC 2.4.1.69). Catalysed by galactoside 2-L-fucosyltransferase 1/2: Fut1, 125368096.
* GDP-L-fucose + Monofucosyllactoisooctaosylceramide <=> GDP + G00079 (R06090, EC 2.4.1.69). Catalysed by galactoside 2-L-fucosyltransferase 1/2: Fut1, 125368096.

This pathway is Glycosphingolipid biosynthesis - lacto and neolacto series - Perognathus longimembris pacificus (Pacific pocket mouse).
KEGG pathway plop00601
Class: Metabolism > Glycan biosynthesis and metabolism

## Modules complete in this genome
* Glycosphingolipid biosynthesis, lacto-series, LacCer => Lc4Cer (M00070)
* Glycosphingolipid biosynthesis, neolacto-series, LacCer => nLc4Cer (M00071)
